EMBL GEMs Anoxybacillus tepidamans PS2: Pentose phosphate pathway
Organism: Anoxybacillus tepidamans PS2
10 reactions and 8 genes.
The model file names no subsystems; reactions are grouped by the subsystem or pathway that their identifiers have in BiGG, VMH, KEGG or MetaCyc, so a group may be only a fragment of its pathway.

1. 2-dehydro-3-deoxy-phosphogluconate aldolase (EDA), EC 4.1.2.55
   2-Dehydro-3-deoxy-D-gluconate 6-phosphate -> Glyceraldehyde 3-phosphate + Pyruvate  (cytosol)
   Genes: WP_027409667.1

2. Transaldolase (TALA), EC 2.2.1.2
   Glyceraldehyde 3-phosphate + Sedoheptulose 7-phosphate <-> D-Erythrose 4-phosphate + D-Fructose 6-phosphate  (cytosol)
   Genes: WP_027408044.1

3. Transketolase (TKT2), EC 2.2.1.1
   D-Erythrose 4-phosphate + D-Xylulose 5-phosphate <-> D-Fructose 6-phosphate + Glyceraldehyde 3-phosphate  (cytosol)
   Genes: WP_027408806.1

4. Transketolase (TKT1), EC 2.2.1.1
   Alpha-D-Ribose 5-phosphate + D-Xylulose 5-phosphate <-> Glyceraldehyde 3-phosphate + Sedoheptulose 7-phosphate  (cytosol)
   Genes: WP_027408806.1

5. G6PDH1, EC 1.1.1.363
   D-Glucose 6-phosphate + NAD+ -> 6-phospho-D-glucono-1,5-lactone + H+ + NADH  (cytosol)

6. Glucose 6-phosphate dehydrogenase (G6PDH2r), EC 1.1.1.49
   D-Glucose 6-phosphate + NADP+ <-> 6-phospho-D-glucono-1,5-lactone + H+ + NADPH  (cytosol)
   Genes: WP_027407693.1

7. Glucose 6 phosphate isomerase (G6PI), EC 5.3.1.9
   D-Glucose 6-phosphate <-> Beta D glucose 6 phosphate  (cytosol)
   Genes: WP_027410543.1

8. Phosphogluconate dehydrogenase (GND), EC 1.1.1.44
   6-Phospho-D-gluconate + NADP+ -> CO2 + NADPH + D-Ribulose 5-phosphate  (cytosol)
   Genes: WP_027407695.1

9. Ribulose 5-phosphate 3-epimerase (RPE), EC 5.1.3.1
   D-Ribulose 5-phosphate <-> D-Xylulose 5-phosphate  (cytosol)
   Genes: WP_027408178.1

10. Ribose-5-phosphate isomerase (RPI), EC 5.3.1.6
   Alpha-D-Ribose 5-phosphate <-> D-Ribulose 5-phosphate  (cytosol)
   Genes: WP_027408030.1

Genes: WP_027409667.1, WP_027407693.1, WP_027410543.1, WP_027407695.1, WP_027408178.1, WP_027408030.1, WP_027408044.1, WP_027408806.1